AMP biosynthesis via de novo pathway in Natronococcus occultus SP4

Class: Purine metabolism. Proteins placed by automatic annotation (unreviewed entries).

Sub-pathway: AMP from IMP
Step 1 of 2: adenylosuccinate synthase (EC 6.3.4.4). Genes: purA (Natoc_1036, L0JVV0)
  IMP + L-aspartate + GTP = N(6)-(1,2-dicarboxyethyl)-AMP + GDP + phosphate + 2 H(+) [RHEA:15753]
Step 2 of 2: adenylosuccinate lyase (EC 4.3.2.2). Genes: Natoc_0768 (L0JWD4)
  (2S)-2-[5-amino-1-(5-phospho-beta-D-ribosyl)imidazole-4-carboxamido]succinate = 5-amino-1-(5-phospho-beta-D-ribosyl)imidazole-4-carboxamide + fumarate [RHEA:23920]
  N(6)-(1,2-dicarboxyethyl)-AMP = fumarate + AMP [RHEA:16853]
